A KEGG organism pathway
Organism: Thiothrix winogradskyi (Prokaryotes > Bacteria > other Gammaproteobacteria > Thiothrix)
The steps and any description are KEGG's general ones. This genome's genes are matched to them by orthology.

## Interactions and regulation (reference wiring, genes placed by orthology)
* blaOXA inhibits beta-Lactam antibiotics.
* beta-Lactam antibiotics inhibits L2Y54_17365 [mrcA], mrdA, L2Y54_09055 [ftsI] and the complex of L2Y54_06450 [acrB]/L2Y54_14715 [acrB]/L2Y54_17295 [acrB] + L2Y54_06445 [acrA] group (L2Y54_06445 [acrA], L2Y54_14620 [acrA], L2Y54_14720 [acrA], L2Y54_17290 [acrA]) + L2Y54_05595 [tolC]/L2Y54_21535 [tolC].
* beta-Lactam antibiotics indirectly activates L2Y54_06280 [ampG] and oppB group (oppB, L2Y54_16925 [oppA], L2Y54_14900 [oppC], L2Y54_17085 [oppD], L2Y54_17235 [oppF]).
* oppB group indirectly activates nagZ.
* L2Y54_06280 [ampG] indirectly activates nagZ.

## Genes
* L2Y54_06280: MFS transporter [K08218]
* nagZ (L2Y54_16910): beta-N-acetylhexosaminidase [K01207; EC 3.2.1.52]
* L2Y54_16925: peptide ABC transporter substrate-binding protein [K15580]
* oppB (L2Y54_14895): oligopeptide ABC transporter permease OppB [K15581]
* L2Y54_14900: ABC transporter permease subunit [K15582]
* L2Y54_17085: ABC transporter ATP-binding protein [K15583]
* L2Y54_17235: ATP-binding cassette domain-containing protein [K10823]
* L2Y54_06445: efflux RND transporter periplasmic adaptor subunit [K03585]
* L2Y54_14620: efflux RND transporter periplasmic adaptor subunit [K03585]
* L2Y54_14720: efflux RND transporter periplasmic adaptor subunit [K03585]
* L2Y54_17290: efflux RND transporter periplasmic adaptor subunit [K03585]
* L2Y54_06450: efflux RND transporter permease subunit [K18138]
* L2Y54_14715: efflux RND transporter permease subunit [K18138]
* L2Y54_17295: efflux RND transporter permease subunit [K18138]
* L2Y54_05595: TolC family outer membrane protein [K12340]
* L2Y54_21535: TolC family outer membrane protein [K12340]
* L2Y54_17365: penicillin-binding protein 1A [K05366; EC 2.4.99.28, 3.4.16.4]
* mrdA (L2Y54_06335): penicillin-binding protein 2 [K05515; EC 3.4.16.4]
* L2Y54_09055: penicillin-binding protein 2 [K03587; EC 3.4.16.4]
* blaOXA (L2Y54_13880): OXA-46 family oxacillin-hydrolyzing class D beta-lactamase [K17838; EC 3.5.2.6]

This pathway is beta-Lactam resistance - Thiothrix winogradskyi.
KEGG pathway twn01501
Class: Human Diseases > Drug resistance: antimicrobial

The beta-lactam antibiotics are the most widely used group of antibiotics, which exert their effect by interfering with the structural crosslinking of peptidoglycans in bacterial cell walls. Over the past decades, a rapid increase in the number of beta-lactam-resistant clinical isolates is observed. Bacterial resistance to beta-lactam antibiotics can be achieved by any of the following strategies: producing inactivating enzymes called beta-lactamases, altering the beta-lactam targets of penicillin-binding proteins (PBPs), reducing transport of beta-lactams into the periplasmic space via changes in porins, and using the mechanisms for exclusion of beta-lactams by way of efflux pumps. Resistance may result from intrinsic properties of organisms, through gene mutations, and through plasmid- and transposon-specified genes.
